Selenocysteinyl-tRNA(Sec) biosynthesis in Arthrobacter pityocampae

Class: Aminoacyl-tRNA biosynthesis. Proteins placed by automatic annotation (unreviewed entries).

Sub-pathway: L-seryl-tRNA(Sec) from L-serine and tRNA(Sec)
Step 1 of 1: serine--tRNA ligase (EC 6.1.1.11). Genes: serS (C4K88_12110, A0A2S5IVC8)
  tRNA(Ser) + L-serine + ATP = L-seryl-tRNA(Ser) + AMP + diphosphate + H(+) [RHEA:12292]
  tRNA(Sec) + L-serine + ATP = L-seryl-tRNA(Sec) + AMP + diphosphate + H(+) [RHEA:42580]
